Valine, leucine, and isoleucine metabolism in Bifidobacterium pseudolongum subsp Pseudolongum DSM 20099
Subsystem of AGORA2 Bifidobacterium pseudolongum subsp Pseudolongum DSM 20099, a genome-scale metabolic model of Bifidobacterium pseudolongum subsp Pseudolongum DSM 20099, version 2.01. It holds 20 reactions and 9 genes.

- (R)-2,3-Dihydroxy-3-methylpentanoate + Nicotinamide adenine dinucleotide phosphate ⇌ (R)-3-Hydroxy-3-methyl-2-oxopentanoate + proton + Nicotinamide adenine dinucleotide phosphate - reduced in the cytosol. (R)-2,3-Dihydroxy-3-methylpentanoate:NADP+ oxidoreductase (EC 1.1.1.86), encoded by g.239965.CDS.1125 or g.239965.CDS.1125.
- (S)-2-Aceto-2-hydroxybutanoate ⇌ (R)-3-Hydroxy-3-methyl-2-oxopentanoate in the cytosol. (S)-2-Aceto-2-hydroxybutanoate isomerase (EC 1.1.1.86, 5.4.99.3), encoded by g.239965.CDS.1125 or g.239965.CDS.1125.
- (R)-2,3-Dihydroxy-3-methylbutanoate → 3-methyl-2-oxobutanoate + Water in the cytosol. dihydroxy-acid dehydratase (2,3-dihydroxy-3-methylbutanoate) (EC 4.2.1.9), encoded by g.239965.CDS.758.
- 3-Carboxy-3-hydroxy-4-methylpentanoate + Coenzyme A + proton ⇌ 3-methyl-2-oxobutanoate + Acetyl-CoA + Water in the cytosol. 3-methyl-2-oxobutanoate synthase (EC 2.3.3.13, 4.1.3.12), encoded by g.239965.CDS.1425.
- 2-Oxoglutarate + L-valine ⇌ 3-methyl-2-oxobutanoate + L-glutamate in the cytosol. Valine Transaminase (EC 2.6.1.42, 2.6.1.6), encoded by g.239965.CDS.903.
- 2-Oxoglutarate + L-isoleucine ⇌ 3-methyl-2-oxopentanoate + L-glutamate in the cytosol. Isoleucine Transaminase (EC 2.6.1.42), encoded by g.239965.CDS.903.
- 3-methyl-2-oxopentanoate + Coenzyme A + Nicotinamide adenine dinucleotide → 2-methylbutanoyl-CoA(4-) + Carbon dioxide + Nicotinamide adenine dinucleotide - reduced in the cytosol. 2-oxoisovalerate dehydrogenase (acylating; 3-methyl-2-oxopentanoate) (EC 1.2.1.25), no gene assigned.
- 2-Oxoglutarate + L-leucine ⇌ 4-methyl-2-oxopentanoate + L-glutamate in the cytosol. Leucine Transaminase (EC 2.6.1.42, 2.6.1.6, 2.6.1.67), encoded by g.239965.CDS.903.
- 4-methyl-2-oxopentanoate + Coenzyme A + Nicotinamide adenine dinucleotide ⇌ Carbon dioxide + Isovaleryl-CoA + Nicotinamide adenine dinucleotide - reduced in the cytosol. 2-oxoisovalerate dehydrogenase (acylating; 4-methyl-2-oxopentaoate) (EC 1.2.1.25), no gene assigned.
- (R)-2,3-Dihydroxy-3-methylpentanoate → 3-methyl-2-oxopentanoate + Water in the cytosol. Dihydroxy-acid dehydratase (2,3-dihydroxy-3-methylpentanoate) (EC 4.2.1.9), encoded by g.239965.CDS.758.
- 3-Carboxy-2-hydroxy-4-methylpentanoate + Nicotinamide adenine dinucleotide ⇌ 3-Carboxy-4-methyl-2-oxopentanoate + proton + Nicotinamide adenine dinucleotide - reduced in the cytosol. 3-isopropylmalate dehydrogenase (EC 1.1.1.85), encoded by g.239965.CDS.1474 or g.239965.CDS.1474.
- 3-Carboxy-4-methyl-2-oxopentanoate + proton → 4-methyl-2-oxopentanoate + Carbon dioxide in the cytosol. 2-Oxo-4-methyl-3-carboxypentanoate decarboxylation (EC 1.1.1.85), encoded by g.239965.CDS.1474.
- 3-Carboxy-2-hydroxy-4-methylpentanoate ⇌ 2-Isopropylmaleate + Water in the cytosol. 3-isopropylmalate dehydratase (EC 4.2.1.33), encoded by g.239965.CDS.1063 or g.239965.CDS.942 or (g.239965.CDS.942 and g.239965.CDS.1063).
- 2-Isopropylmaleate + Water ⇌ 3-Carboxy-3-hydroxy-4-methylpentanoate in the cytosol. 2-isopropylmalate hydratase (EC 4.2.1.33), encoded by g.239965.CDS.1063 or g.239965.CDS.942 or (g.239965.CDS.942 and g.239965.CDS.1063).
- (R)-2,3-Dihydroxy-3-methylbutanoate + Nicotinamide adenine dinucleotide phosphate ⇌ (S)-2-Acetolactate + proton + Nicotinamide adenine dinucleotide phosphate - reduced in the cytosol. ketol-acid reductoisomerase (2,3-dihydroxy-3-methylbutanoate) (EC 1.1.1.86), encoded by g.239965.CDS.1125 or g.239965.CDS.1125.
- (S)-2-Acetolactate + Thiamine diphosphate ⇌ Hydroxy ethyl Thiamin diphosphate + Pyruvate in the cytosol. 2-Acetolactate pyruvate-lyase (carboxylating) (EC 2.2.1.6), encoded by g.239965.CDS.1066 and g.239965.CDS.1495.
- 2-Oxobutanoate + Hydroxy ethyl Thiamin diphosphate ⇌ (S)-2-Aceto-2-hydroxybutanoate + Thiamine diphosphate in the cytosol. (S)-2-Aceto-2-hydroxybutanoate pyruvate-lyase (carboxylating) (EC 2.2.1.6), encoded by g.239965.CDS.1495 and g.239965.CDS.1066.
- proton + Pyruvate + Thiamine diphosphate → Carbon dioxide + Hydroxy ethyl Thiamin diphosphate in the cytosol. pyruvatethiamin diphosphate acetaldehydetransferase (EC 2.2.1.6), encoded by g.239965.CDS.1495 and g.239965.CDS.1066.
- (S)-2-Acetolactate ⇌ 2-Oxo-3-hydroxyisovalerate in the cytosol. (S)-2-Acetolactate isomerase (EC 5.4.99.3, 1.1.1.86), encoded by g.239965.CDS.1125.
- (R)-2,3-Dihydroxy-3-methylbutanoate + Nicotinamide adenine dinucleotide phosphate ⇌ 2-Oxo-3-hydroxyisovalerate + proton + Nicotinamide adenine dinucleotide phosphate - reduced in the cytosol. ketol-acid reductoisomerase (2,3-dihydroxy-3-methylbutanoate) (EC 1.1.1.86), encoded by g.239965.CDS.1125 or g.239965.CDS.1125.